MapMan bin: Protein homeostasis > proteolysis > serine-type peptidase activities > chloroplast Clp-type protease complex > chaperone component ClpC
Species: Coffea canephora
Database: MapMan bin assignment (PLAZA 5.0)
Identifier: 19.4.2.9.4
Parent bin: Protein homeostasis > proteolysis > serine-type peptidase activities > chloroplast Clp-type protease complex

Genes assigned to this bin (1):
- Cc04_g05910
